Pentose phosphate pathway in Nitrosococcus oceani ATCC 19707
Subsystem of EMBL GEMs Nitrosococcus oceani ATCC 19707, a genome-scale metabolic model of Nitrosococcus oceani ATCC 19707. It holds 12 reactions and 9 genes.
The model file names no subsystems; reactions are grouped by the subsystem or pathway that their identifiers have in BiGG, VMH, KEGG or MetaCyc, so a group may be only a fragment of its pathway.

reaction | equation | compartment | EC | gene rule | PMID
G6PDH2r: Glucose 6-phosphate dehydrogenase | D-Glucose 6-phosphate + NADP+ <=> 6-phospho-D-glucono-1,5-lactone + H+ + NADPH | cytosol | 1.1.1.49 | WP_002811073.1 or WP_002811369.1 | -
PGL: 6-phosphogluconolactonase | 6-phospho-D-glucono-1,5-lactone + H2O => 6-Phospho-D-gluconate + H+ | cytosol | 3.1.1.31 | WP_002810050.1 | -
GND: Phosphogluconate dehydrogenase | 6-Phospho-D-gluconate + NADP+ => CO2 + NADPH + D-Ribulose 5-phosphate | cytosol | 1.1.1.44 | WP_002809836.1 | -
RPE: Ribulose 5-phosphate 3-epimerase | D-Ribulose 5-phosphate <=> D-Xylulose 5-phosphate | cytosol | 5.1.3.1 | WP_002809316.1 | -
TKT1: Transketolase | Alpha-D-Ribose 5-phosphate + D-Xylulose 5-phosphate <=> Glyceraldehyde 3-phosphate + Sedoheptulose 7-phosphate | cytosol | 2.2.1.1 | WP_002812252.1 | -
TALA: Transaldolase | Glyceraldehyde 3-phosphate + Sedoheptulose 7-phosphate <=> D-Erythrose 4-phosphate + D-Fructose 6-phosphate | cytosol | 2.2.1.2 | WP_002812891.1 | -
TKT2: Transketolase | D-Erythrose 4-phosphate + D-Xylulose 5-phosphate <=> D-Fructose 6-phosphate + Glyceraldehyde 3-phosphate | cytosol | 2.2.1.1 | WP_002812252.1 | -
PFK_3: Phosphofructokinase (s7p) | ATP + Sedoheptulose 7-phosphate => ADP + H+ + Sedoheptulose 1,7-bisphosphate | cytosol | 2.7.1.11 | WP_011331076.1 | -
SBP: Sedoheptulose-bisphosphatase | H2O + Sedoheptulose 1,7-bisphosphate => Phosphate + Sedoheptulose 7-phosphate | cytosol | 3.1.3.37 | - | -
RPI: Ribose-5-phosphate isomerase | Alpha-D-Ribose 5-phosphate <=> D-Ribulose 5-phosphate | cytosol | 5.3.1.6 | WP_002812290.1 | -
G6PI: Glucose 6 phosphate isomerase | D-Glucose 6-phosphate <=> Beta D glucose 6 phosphate | cytosol | 5.3.1.9 | - | -
G6PBDH: Beta-D-Glucose-6-phosphate NADP+ 1-oxoreductase | NADP+ + Beta D glucose 6 phosphate => 6-phospho-D-glucono-1,5-lactone + H+ + NADPH | cytosol | 1.1.1.49 | WP_002811073.1 | -